Cytoskeleton organisation > microtubular network > alpha-beta-Tubulin heterodimer > component beta-Tubulin
Gossypium hirsutum, MapMan bin assignment (PLAZA 5.0)

Identifier: 20.1.1.2
Parent bin: Cytoskeleton organisation > microtubular network > alpha-beta-Tubulin heterodimer

Genes assigned to this bin (37):
Gohir.A03G078000 Gohir.A13G225600 Gohir.A11G306300 Gohir.D05G189300 Gohir.A08G181100 Gohir.D11G321700 Gohir.A03G016000 Gohir.D03G151700 Gohir.D09G158200 Gohir.A07G118300 Gohir.D03G119800 Gohir.A03G047400 Gohir.A05G110900 Gohir.D08G199800 Gohir.D05G092100 Gohir.A09G162600 Gohir.A05G186400 Gohir.A08G182500 Gohir.D01G097800 Gohir.A03G015900 Gohir.D13G230700 Gohir.A01G111100 Gohir.D09G042600 Gohir.D03G152000 Gohir.D05G111300
Gohir.A06G003600 Gohir.A05G256800 Gohir.D03G151900 Gohir.A09G175800 Gohir.D07G122700 Gohir.D02G104000 Gohir.A09G041865 Gohir.A03G016200 Gohir.D06G006500 Gohir.A05G091200 Gohir.D08G201000 Gohir.D09G170500
